Organism: Colwellia psychrerythraea 34H. Proteins placed by automatic annotation (unreviewed entries).

Member: glutamate racemase (EC 5.1.1.3). Genes: murI (CPS_1257, Q486L5)
  L-glutamate = D-glutamate [RHEA:12813]
Member: UDP-N-acetylmuramoyl-L-alanyl-D-glutamate--2,6-diaminopimelate ligase (EC 6.3.2.13). Genes: murE (CPS_4470, Q47VQ4)
  UDP-N-acetyl-alpha-D-muramoyl-L-alanyl-D-glutamate + meso-2,6-diaminopimelate + ATP = UDP-N-acetyl-alpha-D-muramoyl-L-alanyl-gamma-D-glutamyl-meso-2,6-diaminopimelate + ADP + phosphate + H(+) [RHEA:23676]
Member: peptidoglycan glycosyltransferase (EC 2.4.99.28). Genes: ftsW (CPS_4466, Q47VQ8), CPS_4301 (Q47W71), CPS_3968 (Q47X44), rodA (CPS_1714, Q484R3), CPS_0466 (Q489P0)
  [GlcNAc-(1->4)-Mur2Ac(oyl-L-Ala-gamma-D-Glu-L-Lys-D-Ala-D-Ala)](n)-di-trans,octa-cis-undecaprenyl diphosphate + beta-D-GlcNAc-(1->4)-Mur2Ac(oyl-L-Ala-gamma-D-Glu-L-Lys-D-Ala-D-Ala)-di-trans,octa-cis-undecaprenyl diphosphate = [GlcNAc-(1->4)-Mur2Ac(oyl-L-Ala-gamma-D-Glu-L-Lys-D-Ala-D-Ala)](n+1)-di-trans,octa-cis-undecaprenyl diphosphate + di-trans,octa-cis-undecaprenyl diphosphate + H(+) [RHEA:23708]
Member: UDP-N-acetylmuramoyl-tripeptide--D-alanyl-D-alanine ligase (EC 6.3.2.10). Genes: murF (CPS_4469, Q47VQ5)
  D-alanyl-D-alanine + UDP-N-acetyl-alpha-D-muramoyl-L-alanyl-gamma-D-glutamyl-meso-2,6-diaminopimelate + ATP = UDP-N-acetyl-alpha-D-muramoyl-L-alanyl-gamma-D-glutamyl-meso-2,6-diaminopimeloyl-D-alanyl-D-alanine + ADP + phosphate + H(+) [RHEA:28374]
Other members. Genes: ftsI (CPS_4471, Q47VQ3), CPS_4195 (Q47WH6), CPS_2505 (Q481P8), mrdA (CPS_1715, Q484R2), dacA (CPS_1712, Q484R5), mviN (CPS_1180, Q486U2)

Pathway: peptidoglycan biosynthesis (cell wall biogenesis) in Colwellia psychrerythraea 34H.
